UMP biosynthesis via de novo pathway in Dictyoglomus turgidum DSM 6724

Class: Pyrimidine metabolism. Proteins placed by automatic annotation (unreviewed entries).

Sub-pathway: (S)-dihydroorotate from bicarbonate
Step 1 of 3: carbamoyl-phosphate synthase (glutamine-hydrolyzing) (EC 6.3.5.5); glutaminase (EC 3.5.1.2). Genes: carA (Dtur_1783, B8E0N5)
  hydrogencarbonate + L-glutamine + 2 ATP + H2O = carbamoyl phosphate + L-glutamate + 2 ADP + phosphate + 2 H(+) [RHEA:18633]
  L-glutamine + H2O = L-glutamate + NH4(+) [RHEA:15889]
Step 1 of 3: carbamoyl-phosphate synthase (glutamine-hydrolyzing) (EC 6.3.5.5); carbamoyl-phosphate synthase (ammonia) (EC 6.3.4.16). Genes: carB (Dtur_1782, B8E0N4)
  hydrogencarbonate + L-glutamine + 2 ATP + H2O = carbamoyl phosphate + L-glutamate + 2 ADP + phosphate + 2 H(+) [RHEA:18633]
  hydrogencarbonate + NH4(+) + 2 ATP = carbamoyl phosphate + 2 ADP + phosphate + 2 H(+) [RHEA:18029]
Step 2 of 3: aspartate carbamoyltransferase (EC 2.1.3.2). Genes: pyrB (Dtur_1575, B8E2K5)
  carbamoyl phosphate + L-aspartate = N-carbamoyl-L-aspartate + phosphate + H(+) [RHEA:20013]
Step 3 of 3: dihydroorotase (EC 3.5.2.3). Genes: pyrC (Dtur_1574, B8E2K4)
  (S)-dihydroorotate + H2O = N-carbamoyl-L-aspartate + H(+) [RHEA:24296]

Sub-pathway: UMP from orotate
Step 1 of 2: orotate phosphoribosyltransferase (EC 2.4.2.10). Genes: pyrE (Dtur_0923, B8E176)
  orotidine 5'-phosphate + diphosphate = orotate + 5-phospho-alpha-D-ribose 1-diphosphate [RHEA:10380]

Not placed at a step:
Member. Genes: pyrD (Dtur_1572, B8E2K2)
  (S)-dihydroorotate + A = orotate + AH2 [RHEA:18073]
